RNA processing > organelle machinery > RNA modification > C-to-U RNA editing > PPR-type RNA editing factor activities > RNA editing factor (MEF10)
Capsicum annuum, MapMan bin assignment (PLAZA 5.0)

Identifier: 16.11.3.3.4.8
Parent bin: RNA processing > organelle machinery > RNA modification > C-to-U RNA editing > PPR-type RNA editing factor activities

Genes assigned to this bin (1):
- CAN.G397.65
